A KEGG organism pathway
Organism: Sarcophilus harrisii (Tasmanian devil) (Eukaryotes > Animals > Mammals > other Metatheria)
Projected from a reference pathway through KEGG orthologs, so not all of it need apply to this organism.

Reactions:
* L-Selenocysteine => L-Alanine + Hydrogen selenide. L-Selenocysteine + Reduced acceptor <=> Hydrogen selenide + L-Alanine + Acceptor (R03599, EC 4.4.1.16). Catalysed by selenocysteine lyase: SCLY (100923426).
* Hydrogen selenide => Selenophosphoric acid. ATP + Hydrogen selenide + H2O <=> AMP + Selenophosphoric acid + Orthophosphate (R03595, EC 2.7.9.3). Catalysed by selenide, water dikinase: 100921663, 100927299, SEPHS1 (100928141).
* O-Phosphoseryl-tRNA(Sec) + Selenophosphoric acid => L-Selenocysteinyl-tRNA(Sec). O-Phosphoseryl-tRNA(Sec) + Selenophosphoric acid + H2O <=> L-Selenocysteinyl-tRNA(Sec) + 2 Orthophosphate (R08224, EC 2.9.1.2). Catalysed by O-phospho-L-seryl-tRNASec:L-selenocysteinyl-tRNA synthase: SEPSECS (100929347).
* Selenate => Adenylyl selenate. ATP + Selenate <=> Diphosphate + Adenylyl selenate (R04929, EC 2.7.7.4). Catalysed by 3'-phosphoadenosine 5'-phosphosulfate synthase: PAPSS2 (100927713), PAPSS1 (100933857).
* Se-Methyl-L-selenocysteine => Methaneselenol. Se-Methyl-L-selenocysteine + H2O <=> Pyruvate + Ammonia + Methaneselenol (R09366, EC 4.4.1.1, 4.4.1.13). Catalysed by kynurenine---oxoglutarate transaminase / cysteine-S-conjugate beta-lyase / glutamine---phenylpyruvate transaminase: KYAT1 (100925132), KYAT3 (100928200); cystathionine gamma-lyase: CTH (100932012).
* Se-Methyl-L-selenocysteine => Methylselenopyruvate. Se-Methyl-L-selenocysteine + 4-Methylthio-2-oxobutanoic acid <=> Methylselenopyruvate + L-Methionine (R09373, EC 2.6.1.-). Catalysed by kynurenine---oxoglutarate transaminase / cysteine-S-conjugate beta-lyase / glutamine---phenylpyruvate transaminase: KYAT1, KYAT3.
* L-Selenocystathionine => Selenohomocysteine. L-Selenocystathionine + H2O <=> Selenohomocysteine + Ammonia + Pyruvate (R04941, EC 4.4.1.13). Catalysed by kynurenine---oxoglutarate transaminase / cysteine-S-conjugate beta-lyase / glutamine---phenylpyruvate transaminase: KYAT1, KYAT3.
* Selenohomocysteine => L-Selenomethionine. Selenohomocysteine + 5-Methyltetrahydropteroyltri-L-glutamate <=> L-Selenomethionine + Tetrahydropteroyltri-L-glutamate (R09365, EC 2.1.1.13). Catalysed by 5-methyltetrahydrofolate--homocysteine methyltransferase: MTR (100919158).
* L-Selenomethionine => Methaneselenol. L-Selenomethionine + H2O <=> Methaneselenol + Ammonia + 2-Oxobutanoate (R04770, EC 4.4.1.1). Catalysed by cystathionine gamma-lyase: CTH.
* L-Selenomethionine => Selenomethionyl-tRNA(Met). ATP + L-Selenomethionine + tRNA(Met) <=> AMP + Diphosphate + Selenomethionyl-tRNA(Met) (R04773, EC 6.1.1.10). Catalysed by methionyl-tRNA synthetase: MARS2 (100920715), MARS1 (100931073).
* Selenite => Hydrogen selenide. Hydrogen selenide + 3 NADP+ + 3 H2O <=> Selenite + 3 NADPH + 5 H+ (R03596, EC 1.8.1.9). Catalysed by thioredoxin reductase (NADPH): TXNRD1 (100921449), TXNRD3 (100922886), TXNRD2 (100933898).
* L-Seryl-tRNA(Sec) => O-Phosphoseryl-tRNA(Sec). L-Seryl-tRNA(Sec) + ATP <=> O-Phosphoseryl-tRNA(Sec) + ADP (R08223, EC 2.7.1.164). Catalysed by O-phosphoseryl-tRNA(Sec) kinase: PSTK (100928232).
* Methylselenic acid => Methaneselenol. 2 NADPH + 2 H+ + Methylselenic acid <=> 2 NADP+ + 2 H2O + Methaneselenol (R09372, EC 1.8.1.9). Catalysed by thioredoxin reductase (NADPH): TXNRD1, TXNRD3, TXNRD2.

This pathway is Selenocompound metabolism - Sarcophilus harrisii (Tasmanian devil).
KEGG pathway shr00450
Class: Metabolism > Metabolism of other amino acids
